A KEGG organism pathway
Organism: Uloborus diversus (Eukaryotes > Animals > other Arthropods > Chelicerates)
Projected from a reference pathway through KEGG orthologs, so not all of it need apply to this organism.
Only part of this genome's gene assignments is listed here.

Reaction sequence 1:
1) Choline => Choline phosphate. ATP + Choline <=> ADP + Choline phosphate (R01021, EC 2.7.1.32). Catalysed by choline/ethanolamine kinase: 129234155.
2) Choline phosphate => CDP-choline. CTP + Choline phosphate <=> Diphosphate + CDP-choline (R01890, EC 2.7.7.15). Catalysed by choline-phosphate cytidylyltransferase: 129221131.
3) CDP-choline => Phosphatidylcholine. CDP-choline + 1,2-Diacyl-sn-glycerol <=> CMP + Phosphatidylcholine (R01321, EC 2.7.8.2). Catalysed by choline/ethanolamine phosphotransferase: 129222671, 129230683, 129232369, 129233788.

Reaction sequence 2:
1) Ethanolamine => Ethanolamine phosphate. ATP + Ethanolamine <=> ADP + Ethanolamine phosphate (R01468, EC 2.7.1.82). Catalysed by ethanolamine kinase: eas (129233133); choline/ethanolamine kinase: 129234155.
2) Ethanolamine phosphate => CDP-ethanolamine. CTP + Ethanolamine phosphate <=> Diphosphate + CDP-ethanolamine (R02038, EC 2.7.7.14). Catalysed by ethanolamine-phosphate cytidylyltransferase: Pect (129225511).
3) CDP-ethanolamine => Phosphatidylethanolamine. CDP-ethanolamine + 1,2-Diacyl-sn-glycerol <=> CMP + Phosphatidylethanolamine (R02057, EC 2.7.8.1). Catalysed by ethanolaminephosphotransferase: 129218324; choline/ethanolamine phosphotransferase: 129222671, 129230683, 129232369, 129233788.

Reaction sequence 3 (genes listed for only part of it):
1) Phosphatidate => CDP-diacylglycerol. CTP + Phosphatidate <=> Diphosphate + CDP-diacylglycerol (R01799, EC 2.7.7.41). Catalysed by phosphatidate cytidylyltransferase: Cds (129225962).
2) CDP-diacylglycerol => Phosphatidylserine. Reaction R01800.
3) Phosphatidylserine => Phosphatidylethanolamine. Phosphatidylserine <=> Phosphatidylethanolamine + CO2 (R02055, EC 4.1.1.65). Catalysed by phosphatidylserine decarboxylase: Pisd (129216050).

Further reactions:
Choline => Acetylcholine. Acetyl-CoA + Choline <=> CoA + Acetylcholine (R01023, EC 2.3.1.6). Catalysed by choline O-acetyltransferase: 129228655.
Acetylcholine => Choline. Acetylcholine + H2O <=> Choline + Acetate (R01026, EC 3.1.1.7). Catalysed by acetylcholinesterase: 129222565, 129225781, 129225841, 129230346.
Phosphatidylcholine => Phosphatidate. Phosphatidylcholine + H2O <=> Phosphatidate + Choline (R01310, EC 3.1.4.4). Catalysed by phospholipase D1/2: Pld (129228246), 129228613; phospholipase D3/4: 129222176, 129233579.
Phosphatidate => 1,2-Diacyl-sn-glycerol. Phosphatidate + H2O <=> 1,2-Diacyl-sn-glycerol + Orthophosphate (R02239, EC 3.1.3.4). Catalysed by phospholipid phosphatase: 129216013, 129216762, 129226455; phosphatidate phosphatase LPIN: Lpin (129219781); diacylglycerol diphosphate phosphatase / phosphatidate phosphatase: 129224232.
1,2-Diacyl-sn-glycerol => Phosphatidate. ATP + 1,2-Diacyl-sn-glycerol <=> ADP + Phosphatidate (R02240, EC 2.7.1.107). Catalysed by diacylglycerol kinase (ATP): 129216951, 129218400, Dgk (129225615), rdgA (129227262), Dgkepsilon (129228014), 129235185.
Phosphatidylcholine => 1-Acyl-sn-glycero-3-phosphocholine. Phosphatidylcholine + H2O <=> 1-Acyl-sn-glycero-3-phosphocholine + Fatty acid (R01315, EC 3.1.1.4). Catalysed by secretory phospholipase A2: 129216151, 129220250, 129223001, 129223348, 129224472, 129225871, 129225872, 129231676, 129233377; cytosolic phospholipase A2: 129219214; calcium-independent phospholipase A2: 129232819, 129234595.
1-Acyl-sn-glycero-3-phosphocholine => Phosphatidylcholine. Acyl-CoA + 1-Acyl-sn-glycero-3-phosphocholine <=> CoA + Phosphatidylcholine (R01318, EC 2.3.1.23). Catalysed by lysophosphatidylcholine acyltransferase / lyso-PAF acetyltransferase: LPCAT (129224399); lysophospholipid acyltransferase 5: nes (129230691).
1-Acyl-sn-glycero-3-phosphocholine => sn-Glycero-3-phosphocholine. 1-Acyl-sn-glycero-3-phosphocholine + H2O <=> sn-Glycero-3-phosphocholine + Fatty acid (R02746, EC 3.1.1.5). Catalysed by lysophospholipase III: 129229259; lysophospholipid hydrolase: sws (129234651).
sn-Glycero-3-phosphocholine => sn-Glycerol 3-phosphate + Choline. sn-Glycero-3-phosphocholine + H2O <=> Choline + sn-Glycerol 3-phosphate (R01030, EC 3.1.4.2). Catalysed by glycerophosphocholine phosphodiesterase GPCPD1: 129222835.
sn-Glycerol 3-phosphate <=> Glycerone phosphate. sn-Glycerol 3-phosphate + NAD+ <=> Glycerone phosphate + NADH + H+ (R00842, EC 1.1.1.8). Catalysed by glycerol-3-phosphate dehydrogenase (NAD+): Gpdh1 (129221550).
Glycerone phosphate => Acylglycerone phosphate. Acyl-CoA + Glycerone phosphate <=> CoA + Acylglycerone phosphate (R01013, EC 2.3.1.42). Catalysed by glyceronephosphate O-acyltransferase: Dhap-at (129226464).
1-Acyl-sn-glycerol 3-phosphate => Phosphatidate. Phosphatidate + CoA <=> 1-Acyl-sn-glycerol 3-phosphate + Acyl-CoA (R02241, EC 2.3.1.51). Catalysed by lysophosphatidate acyltransferase: 129230322; lysophospholipid acyltransferase 1/2: oys (129217074); lysophosphatidic acid acyltransferase / lysophosphatidylinositol acyltransferase: 129227913; lysophosphatidiate acyltransferase: 129221342.
sn-Glycerol 3-phosphate <=> Glycerone phosphate. sn-Glycerol 3-phosphate + FAD <=> Glycerone phosphate + FADH2 (R00848, EC 1.1.5.3). Catalysed by glycerol-3-phosphate dehydrogenase: Gpo1 (129231205).
sn-Glycerol 3-phosphate => 1-Acyl-sn-glycerol 3-phosphate. sn-Glycerol 3-phosphate + Acyl-CoA <=> 1-Acyl-sn-glycerol 3-phosphate + CoA (R00851, EC 2.3.1.15). Catalysed by glycerol-3-phosphate O-acyltransferase 1/2: 129229249, 129231432; glycerol-3-phosphate O-acyltransferase 3/4: 129228362, 129230975, Gpat4 (129233803).
CDP-glycerol => sn-Glycerol 3-phosphate. CDP-glycerol + H2O <=> CMP + sn-Glycerol 3-phosphate (R00855, EC 3.6.1.16). Catalysed by manganese-dependent ADP-ribose/CDP-alcohol diphosphatase: 129234413.
Phosphatidylcholine => Phosphatidylserine. Phosphatidylcholine + L-Serine <=> Phosphatidylserine + Choline (R07377). Catalysed by phosphatidylserine synthase 1: l(3)77CDf (129217036).
Phosphatidylserine => 2-Acyl-sn-glycero-3-phosphoserine. Phosphatidylserine + H2O <=> 2-Acyl-sn-glycero-3-phosphoserine + Fatty acid (R04034, EC 3.1.1.111). Catalysed by phosphatidylserine sn-1 acylhydrolase: 129217608.
2-Acyl-sn-glycero-3-phosphocholine => sn-Glycero-3-phosphocholine. 2-Acyl-sn-glycero-3-phosphocholine + H2O <=> sn-Glycero-3-phosphocholine + Fatty acid (R02747, EC 3.1.1.5). Catalysed by lysophospholipase II: Apt1 (129231310); lysophospholipid hydrolase: sws.
Phosphatidylethanolamine => Phosphatidate. Phosphatidylethanolamine + H2O <=> Ethanolamine + Phosphatidate (R02051, EC 3.1.4.4). Catalysed by phospholipase D1/2: Pld, 129228613; phospholipase D3/4: 129222176, 129233579.
Phosphatidylethanolamine => Ethanolamine phosphate + 1,2-Diacyl-sn-glycerol. Phosphatidylethanolamine + H2O <=> 1,2-Diacyl-sn-glycerol + Ethanolamine phosphate (R02052, EC 3.1.4.62). Catalysed by sphingomyelin synthase / ceramide phosphoethanolamine synthase / phosphatidylethanolamine phospholipase C: 129226576; ceramide phosphoethanolamine synthase / phosphatidylethanolamine phospholipase C: SMSr (129226989).
Ethanolamine phosphate => Acetaldehyde. Ethanolamine phosphate + H2O <=> Acetaldehyde + Ammonia + Orthophosphate (R00748, EC 4.2.3.2). Catalysed by ethanolamine-phosphate phospho-lyase: 129227043.
Ethanolamine phosphate => N-Methylethanolamine phosphate. S-Adenosyl-L-methionine + Ethanolamine phosphate <=> S-Adenosyl-L-homocysteine + N-Methylethanolamine phosphate (R02037, EC 2.1.1.103). Catalysed by phosphoethanolamine N-methyltransferase: 129220424.
N-Methylethanolamine phosphate => Phosphodimethylethanolamine. S-Adenosyl-L-methionine + N-Methylethanolamine phosphate <=> S-Adenosyl-L-homocysteine + Phosphodimethylethanolamine (R06868, EC 2.1.1.103). Catalysed by phosphoethanolamine N-methyltransferase: 129220424.
Phosphodimethylethanolamine => Choline phosphate. S-Adenosyl-L-methionine + Phosphodimethylethanolamine <=> S-Adenosyl-L-homocysteine + Choline phosphate (R06869, EC 2.1.1.103). Catalysed by phosphoethanolamine N-methyltransferase: 129220424.
Phosphatidylethanolamine => 1-Acyl-sn-glycero-3-phosphoethanolamine. Phosphatidylethanolamine + H2O <=> 1-Acyl-sn-glycero-3-phosphoethanolamine + Fatty acid (R02053, EC 3.1.1.4). Catalysed by secretory phospholipase A2: 129216151, 129220250, 129223001, 129223348, 129224472, 129225871, 129225872, 129231676, 129233377; cytosolic phospholipase A2: 129219214; calcium-independent phospholipase A2: 129232819, 129234595.
1-Acyl-sn-glycero-3-phosphoethanolamine => sn-Glycero-3-phosphoethanolamine. 1-Acyl-sn-glycero-3-phosphoethanolamine + H2O <=> Fatty acid + sn-Glycero-3-phosphoethanolamine (R03416, EC 3.1.1.5). Catalysed by lysophospholipid hydrolase: sws.
sn-Glycero-3-phosphoethanolamine => Ethanolamine + sn-Glycerol 3-phosphate. sn-Glycero-3-phosphoethanolamine + H2O <=> Ethanolamine + sn-Glycerol 3-phosphate (R01470, EC 3.1.4.2). Catalysed by glycerophosphocholine phosphodiesterase GPCPD1: 129222835.
1-Acyl-sn-glycero-3-phosphoethanolamine => Phosphatidylethanolamine. Phosphatidylethanolamine + CoA <=> 1-Acyl-sn-glycero-3-phosphoethanolamine + Acyl-CoA (R04480, EC 2.3.1.23). Catalysed by lysophospholipid acyltransferase 5: nes; lysophospholipid acyltransferase 1/2: oys.
2-Acyl-sn-glycero-3-phosphoethanolamine => sn-Glycero-3-phosphoethanolamine. 2-Acyl-sn-glycero-3-phosphoethanolamine + H2O <=> Fatty acid + sn-Glycero-3-phosphoethanolamine (R03417, EC 3.1.1.5). Catalysed by lysophospholipase II: Apt1; lysophospholipid hydrolase: sws.
Phosphatidylethanolamine => Phosphatidylserine. Phosphatidylethanolamine + L-Serine <=> Phosphatidylserine + Ethanolamine (R07376, EC 2.7.8.29). Catalysed by phosphatidylserine synthase 2: 129219086.
CDP-diacylglycerol => Phosphatidylglycerophosphate. CDP-diacylglycerol + sn-Glycerol 3-phosphate <=> CMP + Phosphatidylglycerophosphate (R01801, EC 2.7.8.5). Catalysed by CDP-diacylglycerol---glycerol-3-phosphate 3-phosphatidyltransferase: PGS1 (129229573).
CDP-diacylglycerol + Phosphatidylglycerol => Cardiolipin. Phosphatidylglycerol + CDP-diacylglycerol <=> Cardiolipin + CMP (R02030, EC 2.7.8.41). Catalysed by cardiolipin synthase (CMP-forming): CLS (129216946).
Monolysocardiolipin => Cardiolipin. Acyl-CoA + Monolysocardiolipin <=> CoA + Cardiolipin (R09037, EC 2.3.1.-). Catalysed by monolysocardiolipin acyltransferase: Taz (129229404).
CDP-diacylglycerol => 1-Phosphatidyl-D-myo-inositol. CDP-diacylglycerol + myo-Inositol <=> CMP + 1-Phosphatidyl-D-myo-inositol (R01802, EC 2.7.8.11). Catalysed by CDP-diacylglycerol--inositol 3-phosphatidyltransferase: Pis (129221585).
1-Acylglycerophosphoinositol => 1-Phosphatidyl-D-myo-inositol. Acyl-CoA + 1-Acylglycerophosphoinositol <=> CoA + 1-Phosphatidyl-D-myo-inositol (R09034, EC 2.3.1.-). Catalysed by lysophospholipid acyltransferase 7: 129220958, 129221321; lysophosphatidic acid acyltransferase / lysophosphatidylinositol acyltransferase: 129227913.
1-Acyl-sn-glycero-3-phosphoserine => Phosphatidylserine. Acyl-CoA + 1-Acyl-sn-glycero-3-phosphoserine <=> CoA + Phosphatidylserine (R09035, EC 2.3.1.-). Catalysed by lysophospholipid acyltransferase 5: nes; lysophospholipid acyltransferase 1/2: oys.
1-Acyl-sn-glycero-3-phosphoglycerol => Phosphatidylglycerol. Acyl-CoA + 1-Acyl-sn-glycero-3-phosphoglycerol <=> CoA + Phosphatidylglycerol (R09036, EC 2.3.1.-). Catalysed by lysophosphatidylcholine acyltransferase / lyso-PAF acetyltransferase: LPCAT.

Name of this pathway: Glycerophospholipid metabolism - Uloborus diversus
KEGG pathway udv00564
Class: Metabolism > Lipid metabolism

Modules complete in this genome:
Phosphatidylcholine (PC) biosynthesis, choline => PC (M00090)
Phosphatidylethanolamine (PE) biosynthesis, ethanolamine => PE (M00092)
